# ABC transporters - Aurantimonas sp. HBX-1
KEGG pathway aub02010
Organism: Aurantimonas sp. HBX-1 (Prokaryotes > Bacteria > Alphaproteobacteria > Aurantimonas)
Projected from a reference pathway through KEGG orthologs, so not all of it need apply to this organism.
Only part of this genome's gene assignments is listed here.
Class: Environmental Information Processing > Membrane transport

Interactions and regulation (reference wiring, genes placed by orthology)
  Key: -> activation, -| inhibition, => induced expression, =| repressed expression, --- binding, -+- dissociation, ..> indirect effect, -/- lost interaction, ... state change.
  Sulfate/Thiosulfate is linked to the complex of LXB15_11625 [cysA] + cysW + cysT (relation type not given)
  Orthophosphate is linked to the complex of pstB + pstA + pstC + LXB15_14065 [pstS] (relation type not given)
  Tungstate is linked to the complex of LXB15_06010 [tupC] + LXB15_06015 [tupB] + LXB15_06005 [tupA] (relation type not given)
  Nitrate/Nitrite/Cyanate is linked to the complex of LXB15_00725 [nrtC] + ntrB + LXB15_00735 [nrtA] (relation type not given)
  Orthophosphoric monoester is linked to the complex of phnC/LXB15_00120 [phnC] + phnE + phnD/LXB15_00125 [phnD] (relation type not given)
  Lipopolysaccharide is linked to the complex of LXB15_15295 [wzt] + LXB15_15300 [wzm] (relation type not given)
  Alkanesulfonate is linked to the complex of LXB15_06045 [ssuB]/LXB15_11610 [ssuB] + LXB15_06050 [ssuC]/LXB15_11615 [ssuC] + LXB15_06055 [ssuA]/LXB15_11605 [ssuA] (relation type not given)
  Spermidine/Putrescine is linked to the complex of LXB15_07135 [potA]/LXB15_11285 [potA] + LXB15_07145 [potB]/LXB15_11275 [potB] + LXB15_07140 [potC]/LXB15_11280 [potC] + LXB15_07150 [potD]/LXB15_11270 [potD] (relation type not given)
  Thiamine is linked to the complex of thiQ + LXB15_01525 [thiP] + thiB (relation type not given)
  Fe3+ is linked to the complex of LXB15_04590 [afuC]/LXB15_08120 [afuC] + LXB15_04595 [afuB]/LXB15_16545 [afuB] + LXB15_04600 [afuA]/LXB15_16540 [afuA] (relation type not given)
  Molybdate is linked to the complex of modC + modB + modA/LXB15_13135 [modA] (relation type not given)
  L-Cystine is linked to the complex of LXB15_05010 [tcyC] + LXB15_05005 [tcyB] + LXB15_05000 [tcyA] (relation type not given)
  L-Amino acid is linked to the complex of LXB15_09770 [aapP] + LXB15_09775 [aapM] + LXB15_09780 [aapQ] + LXB15_09785 [aapJ] (relation type not given)
  Lipoprotein is linked to the complex of LXB15_08360 [lolD] + LXB15_08355 [lolC_E_F] (relation type not given)
  Putrescine is linked to the complex of LXB15_16570 [potI] + LXB15_16580 [potG] + LXB15_16585 [potF] + LXB15_16575 [potH] (relation type not given)
  Lipopolysaccharide is linked to the complex of lptB + lptG + LXB15_10905 [lptF] (relation type not given)
  Heme is linked to the complex of ccmA + ccmB + LXB15_20370 [ccmC] (relation type not given)
  Maltose/Maltodextrin is linked to ugpC/LXB15_00165 [malK]/LXB15_05670 [msmX] (relation type not given)
  Betaine/Choline/L-Proline is linked to the complex of choV/LXB15_10285 [proV] + choW/LXB15_10280 [proW] + LXB15_03270 [proX]/LXB15_04565 [proX]/LXB15_10275 [proX] (relation type not given)
  Galactose oligosaccharide/Cyclomaltodextrin/Maltodextrin is linked to ugpC/LXB15_00165 [malK]/LXB15_05670 [msmX] (relation type not given)
  L-Valine/L-Leucine/L-Isoleucine is linked to the complex of LXB15_00325 [livF] group (LXB15_00325 [livF], LXB15_05535 [livF], LXB15_08030 [livF], LXB15_12975 [livF], LXB15_13275 [livF], LXB15_15365 [livF], LXB15_19105 [livF]) + LXB15_00330 [livG] group (LXB15_00330 [livG], LXB15_05540 [livG], LXB15_08035 [livG], LXB15_12970 [livG], LXB15_13280 [livG], LXB15_15390 [livG], LXB15_19100 [livG]) + livM group (livM, LXB15_08040 [livM], LXB15_12985 [livM], LXB15_15375 [livM], LXB15_19095 [livM]) + LXB15_00340 [livH] group (LXB15_00340 [livH], LXB15_05550 [livH], LXB15_08045 [livH], LXB15_12980 [livH], LXB15_13285 [livH], LXB15_15380 [livH], LXB15_19090 [livH]) + LXB15_00345 [livK] group (LXB15_00345 [livK], LXB15_05525 [livK], LXB15_07910 [livK], LXB15_08050 [livK], LXB15_12965 [livK], LXB15_13290 [livK], LXB15_15370 [livK], LXB15_19085 [livK]) (relation type not given)
  Melibiose/Raffinose/Isomaltotriose is linked to the complex of ugpC/LXB15_05670 [msmX] + LXB15_02630 [msmG] + LXB15_02625 [msmF] + LXB15_02620 [msmE] (relation type not given)
  Mannitol/D-Sorbitol is linked to the complex of ugpC/LXB15_00165 [malK]/LXB15_05670 [msmX] + LXB15_00170 [smoG] + LXB15_00175 [smoF] + LXB15_00180 [smoE] (relation type not given)
  Urea is linked to the complex of urtE + urtD + urtC + urtB + urtA (relation type not given)
  Sucrose/Maltose/alpha,alpha-Trehalose is linked to ugpC/LXB15_05670 [msmX] (relation type not given)
  Oligopeptide is linked to the complex of LXB15_18900 [oppF] + LXB15_18905 [oppD] + LXB15_18910 [oppC] + LXB15_18915 [oppB] + LXB15_18920 [oppA] (relation type not given)
  Dipeptide/Heme/5-Aminolevulinate is linked to the complex of LXB15_04540 [dppF] + LXB15_04535 [dppD] + LXB15_04530 [dppC] + LXB15_04525 [dppB] + LXB15_04520 [dppA] (relation type not given)
  alpha,alpha-Trehalose/Maltose is linked to LXB15_00165 [malK] (relation type not given)
  Cellobiose is linked to ugpC/LXB15_05670 [msmX] (relation type not given)
  alpha-1,5-L-Arabinobiose/alpha-1,5-L-Arabinotriose/alpha-1,5-L-Arabinotetraose is linked to ugpC/LXB15_05670 [msmX] (relation type not given)
  Chitobiose is linked to ugpC/LXB15_05670 [msmX] (relation type not given)
  Phospholipid is linked to the complex of LXB15_07665 [mlaF] + LXB15_07660 [mlaE] + LXB15_07670 [mlaD] (relation type not given)
  Fe(III)hydroxamate is linked to the complex of LXB15_00200 [fhuD] + fhuB + LXB15_00210 [fhuC] (relation type not given)
  D-Glucose/D-Mannose is linked to the complex of ugpC/LXB15_05670 [msmX] + LXB15_05675 [gtsC] + LXB15_05680 [gtsB] + LXB15_05685 [gtsA] (relation type not given)
  Adenosine/Inosine/Uridine is linked to the complex of LXB15_01210 [bmpA]/LXB15_17335 [bmpA] + LXB15_01205 [nupC]/LXB15_17300 [nupC] + LXB15_01195 [nupA]/LXB15_17315 [nupA] + LXB15_01200 [nupB]/LXB15_17305 [nupB] (relation type not given)
  Zinc cation is linked to the complex of LXB15_16830 [znuB] + znuA (relation type not given)
  Fe2+/Manganese is linked to the complex of LXB15_00670 [sitB] + LXB15_00680 [sitD] + LXB15_00675 [sitC] + LXB15_00665 [sitA] (relation type not given)
  D-Xylose is linked to the complex of LXB15_16915 [xylG] + LXB15_16910 [xylH] + xylF (relation type not given)
  AI-2/D-Ribose/D-Xylose is linked to the complex of LXB15_02925 [rbsA]/LXB15_16940 [rbsA] + LXB15_02935 [rbsC]/LXB15_16935 [rbsC] + LXB15_02930 [rbsB]/LXB15_16930 [rbsB] (relation type not given)
  D-Galactofuranose is linked to the complex of LXB15_19235 [ytfQ] + LXB15_19230 [ytfR] + yjfF/LXB15_19225 [ytfT] (relation type not given)
  Biotin is linked to the complex of LXB15_05440 [bioN] + LXB15_05445 [bioM] + LXB15_05450 [bioY] (relation type not given)
  D-Fructose is linked to the complex of LXB15_18895 [frcA] + LXB15_18890 [frcC] + LXB15_18885 [frcB] (relation type not given)
  Biotin is linked to LXB15_05450 [bioY] (relation type not given)
  sn-Glycerol 3-phosphate is linked to the complex of LXB15_02130 [ugpC] + ugpE + ugpA + ugpB (relation type not given)
  Glycerol is linked to the complex of LXB15_05495 [glpS] + LXB15_05480 [glpQ] + LXB15_05485 [glpP] + LXB15_05470 [glpV] + LXB15_05490 [glpT] (relation type not given)

Genes
  LXB15_00330: ABC transporter ATP-binding protein [K01995]
  LXB15_05540: ABC transporter ATP-binding protein [K01995]
  LXB15_08035: ABC transporter ATP-binding protein [K01995]
  LXB15_12970: ABC transporter ATP-binding protein [K01995]
  LXB15_13280: ABC transporter ATP-binding protein [K01995]
  LXB15_15390: ABC transporter ATP-binding protein [K01995]
  LXB15_19100: ABC transporter ATP-binding protein [K01995]
  LXB15_00325: ABC transporter ATP-binding protein [K01996]
  LXB15_05535: ABC transporter ATP-binding protein [K01996]
  LXB15_08030: ABC transporter ATP-binding protein [K01996]
  LXB15_12975: ABC transporter ATP-binding protein [K01996]
  LXB15_13275: ABC transporter ATP-binding protein [K01996]
  LXB15_15365: ABC transporter ATP-binding protein [K01996]
  LXB15_19105: ABC transporter ATP-binding protein [K01996]
  LXB15_00340: branched-chain amino acid ABC transporter permease [K01997]
  LXB15_05550: branched-chain amino acid ABC transporter permease LivH [K01997]
  LXB15_08045: branched-chain amino acid ABC transporter permease [K01997]
  LXB15_12980: branched-chain amino acid ABC transporter permease [K01997]
  LXB15_13285: ABC transporter permease [K01997]
  LXB15_15380: branched-chain amino acid ABC transporter permease [K01997]
  LXB15_19090: branched-chain amino acid ABC transporter permease [K01997]
  livM (LXB15_05545): high-affinity branched-chain amino acid ABC transporter permease LivM [K01998]
  LXB15_08040: branched-chain amino acid ABC transporter permease [K01998]
  LXB15_12985: branched-chain amino acid ABC transporter permease [K01998]
  LXB15_15375: branched-chain amino acid ABC transporter permease [K01998]
  LXB15_19095: branched-chain amino acid ABC transporter permease [K01998]
  LXB15_00345: substrate-binding protein [K01999]
  LXB15_05525: branched-chain amino acid ABC transporter substrate-binding protein [K01999]
  LXB15_07910: branched-chain amino acid ABC transporter substrate-binding protein [K01999]
  LXB15_08050: ABC transporter substrate-binding protein [K01999]
  LXB15_12965: ABC transporter substrate-binding protein [K01999]
  LXB15_13290: ABC transporter substrate-binding protein [K01999]
  LXB15_15370: ABC transporter substrate-binding protein [K01999]
  LXB15_19085: branched-chain amino acid ABC transporter substrate-binding protein [K01999]
  choV (LXB15_04555): choline ABC transporter ATP-binding protein [K02000; EC 7.6.2.9]
  LXB15_10285: betaine/proline/choline family ABC transporter ATP-binding protein [K02000; EC 7.6.2.9]
  choW (LXB15_04560): choline ABC transporter permease subunit [K02001]
  LXB15_10280: proline/glycine betaine ABC transporter permease [K02001]
  LXB15_03270: ABC transporter substrate-binding protein [K02002]
  LXB15_04565: choline ABC transporter substrate-binding protein [K02002]
  LXB15_10275: ABC transporter substrate-binding protein [K02002]
  LXB15_04590: ABC transporter ATP-binding protein [K02010; EC 7.2.2.7]
  LXB15_08120: ABC transporter ATP-binding protein [K02010; EC 7.2.2.7]
  LXB15_04595: iron ABC transporter permease [K02011]
  LXB15_16545: iron ABC transporter permease [K02011]
  LXB15_04600: ABC transporter substrate-binding protein [K02012]
  LXB15_16540: Fe(3+) ABC transporter substrate-binding protein [K02012]
  modC (LXB15_17410): molybdenum ABC transporter ATP-binding protein [K02017; EC 7.3.2.5]
  modB (LXB15_17405): molybdate ABC transporter permease subunit [K02018]
  LXB15_13135: substrate-binding domain-containing protein [K02020]
  modA (LXB15_17400): molybdate ABC transporter substrate-binding protein [K02020]
  pstB (LXB15_14050): phosphate ABC transporter ATP-binding protein PstB [K02036; EC 7.3.2.1]
  pstC (LXB15_14060): phosphate ABC transporter permease subunit PstC [K02037]
  pstA (LXB15_14055): phosphate ABC transporter permease PstA [K02038]
  LXB15_14065: substrate-binding domain-containing protein [K02040]
  phnC (LXB15_00055): phosphonate ABC transporter ATP-binding protein [K02041; EC 7.3.2.2]
  LXB15_00120: ATP-binding cassette domain-containing protein [K02041; EC 7.3.2.2]
  phnE (LXB15_00045): phosphonate ABC transporter, permease protein PhnE [K02042]
  phnE (LXB15_00115): phosphonate ABC transporter, permease protein PhnE [K02042]
  phnD (LXB15_00050): phosphonate ABC transporter substrate-binding protein [K02044]
  LXB15_00125: PhnD/SsuA/transferrin family substrate-binding protein [K02044]
  LXB15_11625: sulfate/molybdate ABC transporter ATP-binding protein [K02045; EC 7.3.2.3]
  cysT (LXB15_11635): sulfate ABC transporter permease subunit CysT [K02046]
  cysW (LXB15_11630): sulfate ABC transporter permease subunit CysW [K02047]
  thiQ (LXB15_01530): thiamine ABC transporter ATP-binding protein [K02062; EC 7.6.2.15]
  LXB15_01525: thiamine/thiamine pyrophosphate ABC transporter permease ThiP [K02063]
  thiB (LXB15_01520): thiamine ABC transporter substrate binding subunit [K02064]
  LXB15_07665: ABC transporter ATP-binding protein [K02065]
  LXB15_07660: ABC transporter permease [K02066]
  LXB15_07670: MlaD family protein [K02067]
  ccmA (LXB15_20360): heme ABC exporter ATP-binding protein CcmA [K02193; EC 7.6.2.5]
  ccmB (LXB15_20365): heme exporter protein CcmB [K02194]
  LXB15_20370: heme ABC transporter permease [K02195]
  ccmD (LXB15_20375): heme exporter protein CcmD [K02196]
  LXB15_05000: amino acid ABC transporter substrate-binding protein [K02424]
  LXB15_05450: biotin transporter BioY [K03523]
  LXB15_06005: extracellular solute-binding protein [K05772]
  LXB15_06015: ABC transporter permease [K05773]
  ugpB (LXB15_02115): sn-glycerol-3-phosphate ABC transporter substrate-binding protein UgpB [K05813]
  ugpA (LXB15_02120): sn-glycerol-3-phosphate ABC transporter permease UgpA [K05814]
  ugpE (LXB15_02125): sn-glycerol-3-phosphate ABC transporter permease UgpE [K05815]
  LXB15_02130: sn-glycerol-3-phosphate import ATP-binding protein UgpC [K05816; EC 7.6.2.10]
  LXB15_06010: ATP-binding cassette domain-containing protein [K06857; EC 7.3.2.6]
  lptB (LXB15_18495): LPS export ABC transporter ATP-binding protein [K06861; EC 7.5.2.5]
  LXB15_10905: LptF/LptG family permease [K07091]
  LXB15_01210: BMP family ABC transporter substrate-binding protein [K07335]
  LXB15_17335: BMP family ABC transporter substrate-binding protein [K07335]
  LXB15_15300: ABC transporter permease [K09690]
  LXB15_15295: ABC transporter ATP-binding protein [K09691; EC 7.5.2.14]
  LXB15_08355: lipoprotein-releasing ABC transporter permease subunit [K09808]
  LXB15_08360: ABC transporter ATP-binding protein [K09810; EC 7.6.2.-]
  LXB15_01730: ABC transporter permease [K09811]
  ftsE (LXB15_01725): cell division ATP-binding protein FtsE [K09812]
  znuA (LXB15_16820): zinc ABC transporter substrate-binding protein ZnuA [K09815]
  LXB15_16830: metal ABC transporter permease [K09816]
  LXB15_09785: amino acid ABC transporter substrate-binding protein [K09969]
  LXB15_09780: amino acid ABC transporter permease [K09970]
  LXB15_09775: amino acid ABC transporter permease [K09971]
  LXB15_09770: amino acid ABC transporter ATP-binding protein [K09972; EC 7.4.2.1]
  LXB15_05005: ABC transporter permease subunit [K10009]
  LXB15_05010: amino acid ABC transporter ATP-binding protein [K10010; EC 7.4.2.1]
  LXB15_00165: ABC transporter ATP-binding protein [K10111; EC 7.5.2.-]
  ugpC (LXB15_00365): sn-glycerol-3-phosphate ABC transporter ATP-binding protein UgpC [K10112; EC 7.5.2.-]
  ugpC (LXB15_02635): sn-glycerol-3-phosphate ABC transporter ATP-binding protein UgpC [K10112; EC 7.5.2.-]
  LXB15_05670: ABC transporter ATP-binding protein [K10112; EC 7.5.2.-]
  LXB15_02620: extracellular solute-binding protein [K10117]
  LXB15_02625: sugar ABC transporter permease [K10118]
  LXB15_02630: carbohydrate ABC transporter permease [K10119]
  LXB15_00180: sugar ABC transporter substrate-binding protein [K10227]
  LXB15_00175: sugar ABC transporter permease [K10228]
  LXB15_00170: carbohydrate ABC transporter permease [K10229]
  LXB15_02930: substrate-binding domain-containing protein [K10439]
  LXB15_16930: ABC transporter substrate-binding protein [K10439]
  LXB15_02935: ABC transporter permease [K10440]
  LXB15_16935: ABC transporter permease [K10440]
  LXB15_02925: sugar ABC transporter ATP-binding protein [K10441; EC 7.5.2.7]
  LXB15_16940: sugar ABC transporter ATP-binding protein [K10441; EC 7.5.2.7]
  xylF (LXB15_16905): D-xylose ABC transporter substrate-binding protein [K10543]
  LXB15_16910: sugar ABC transporter permease [K10544]
  LXB15_16915: ATP-binding cassette domain-containing protein [K10545; EC 7.5.2.10]
  LXB15_00430: sugar-binding protein [K10546]
  LXB15_00440: sugar ABC transporter permease [K10547]
  LXB15_00435: ATP-binding cassette domain-containing protein [K10548; EC 7.5.2.-]
  LXB15_18885: sugar ABC transporter substrate-binding protein [K10552]
  LXB15_18890: ABC transporter permease [K10553]
  LXB15_18895: ATP-binding cassette domain-containing protein [K10554]
  LXB15_19230: sugar ABC transporter ATP-binding protein [K10820; EC 7.5.2.9]
  LXB15_18900: ATP-binding cassette domain-containing protein [K10823]
  LXB15_00210: ABC transporter ATP-binding protein [K10829; EC 7.2.2.16]
  LXB15_07150: ABC transporter substrate-binding protein [K11069]
  LXB15_11270: extracellular solute-binding protein [K11069]
  LXB15_07140: ABC transporter permease [K11070]
  LXB15_11280: ABC transporter permease [K11070]
  LXB15_07145: ABC transporter permease [K11071]
  LXB15_11275: ABC transporter permease [K11071]
  LXB15_07135: ABC transporter ATP-binding protein [K11072; EC 7.6.2.11]
  LXB15_11285: ABC transporter ATP-binding protein [K11072; EC 7.6.2.11]
  LXB15_16585: polyamine ABC transporter substrate-binding protein [K11073]
  LXB15_16570: ABC transporter permease [K11074]
  LXB15_16575: ABC transporter permease subunit [K11075]
  LXB15_16580: ABC transporter ATP-binding protein [K11076; EC 7.6.2.16]
  LXB15_17765: ABC transporter ATP-binding protein/permease [K11085; EC 7.5.2.6]
  LXB15_00665: metal ABC transporter substrate-binding protein [K11604]
  LXB15_00675: metal ABC transporter permease [K11605]
  LXB15_00680: metal ABC transporter permease [K11606]
  LXB15_00670: manganese/iron ABC transporter ATP-binding protein [K11607]
  lptG (LXB15_10910): LPS export ABC transporter permease LptG [K11720]
  urtA (LXB15_01035): urea ABC transporter substrate-binding protein [K11959]
  urtA (LXB15_18995): urea ABC transporter substrate-binding protein [K11959]
  urtB (LXB15_01040): urea ABC transporter permease subunit UrtB [K11960]
  urtB (LXB15_18990): urea ABC transporter permease subunit UrtB [K11960]
  urtC (LXB15_01045): urea ABC transporter permease subunit UrtC [K11961]
  urtC (LXB15_18985): urea ABC transporter permease subunit UrtC [K11961]
  urtD (LXB15_01050): urea ABC transporter ATP-binding protein UrtD [K11962]
  urtD (LXB15_18980): urea ABC transporter ATP-binding protein UrtD [K11962]
  urtE (LXB15_01055): urea ABC transporter ATP-binding subunit UrtE [K11963]
  urtE (LXB15_18975): urea ABC transporter ATP-binding subunit UrtE [K11963]
  LXB15_04520: ABC transporter substrate-binding protein [K12368]
  LXB15_04525: ABC transporter permease subunit [K12369]
  LXB15_04530: ABC transporter permease subunit [K12370]
  LXB15_04535: ABC transporter ATP-binding protein [K12371]
  LXB15_04540: dipeptide ABC transporter ATP-binding protein [K12372]
  LXB15_09945: type I secretion system permease/ATPase [K12536]
  LXB15_17140: extracellular solute-binding protein [K13893]
  LXB15_17145: extracellular solute-binding protein [K13893]
  LXB15_17150: microcin C ABC transporter permease YejB [K13894]
  LXB15_17155: ABC transporter permease [K13895]
  LXB15_17165: ABC transporter ATP-binding protein [K13896]
  LXB15_06055: ABC transporter substrate-binding protein [K15553]
  LXB15_11605: ABC transporter substrate-binding protein [K15553]
  LXB15_06050: ABC transporter permease [K15554]
  LXB15_11615: ABC transporter permease [K15554]
  LXB15_06045: ABC transporter ATP-binding protein [K15555; EC 7.6.2.14]
  LXB15_11610: ABC transporter ATP-binding protein [K15555; EC 7.6.2.14]
  LXB15_00735: ABC transporter substrate-binding protein [K15576]
  ntrB (LXB15_00730): nitrate ABC transporter permease [K15577]
  LXB15_00725: ABC transporter ATP-binding protein [K15578; EC 7.3.2.4]
  LXB15_18920: peptide ABC transporter substrate-binding protein [K15580]
  LXB15_18915: ABC transporter permease subunit [K15581]
  LXB15_18910: ABC transporter permease subunit [K15582]
  LXB15_18905: ABC transporter ATP-binding protein [K15583]
  LXB15_05440: energy-coupling factor transporter transmembrane protein EcfT [K16783]
  LXB15_05445: energy-coupling factor ABC transporter ATP-binding protein [K16784; EC 7.6.2.-]
  LXB15_05685: ABC transporter substrate-binding protein [K17315]
  LXB15_05680: sugar ABC transporter permease [K17316]
  LXB15_05675: carbohydrate ABC transporter permease [K17317]
  LXB15_05470: ABC transporter substrate-binding protein [K17321]
  LXB15_05485: sugar ABC transporter permease [K17322]
  LXB15_05480: carbohydrate ABC transporter permease [K17323]
  LXB15_05495: ABC transporter ATP-binding protein [K17324]
  LXB15_05490: ABC transporter ATP-binding protein [K17325]
  LXB15_04725: ABC transporter ATP-binding protein/permease [K18893]
  LXB15_04730: ABC transporter ATP-binding protein/permease [K18893]
  LXB15_20825: ABC transporter ATP-binding protein [K19340]
  LXB15_20820: ABC transporter permease [K19341]
  LXB15_11640: sulfate ABC transporter substrate-binding protein [K23163]
  LXB15_00200: ABC transporter substrate-binding protein [K23227]
  fhuB (LXB15_00205): Fe(3+)-hydroxamate ABC transporter permease FhuB [K23228]
  LXB15_19235: ABC transporter substrate-binding protein [K23508]
  yjfF (LXB15_19220): sugar ABC transporter permease YjfF [K23509]
  LXB15_19225: ABC transporter permease [K23509]
  LXB15_01200: ABC transporter permease [K23535]
  LXB15_17305: ABC transporter permease [K23535]
  LXB15_01205: ABC transporter permease [K23536]
  LXB15_17300: ABC transporter permease [K23536]
  LXB15_01195: ABC transporter ATP-binding protein [K23537]
  LXB15_17315: ABC transporter ATP-binding protein [K23537]
  LXB15_11040: ABC transporter ATP-binding protein/permease [K24821]
